MapMan bin: protein > degradation > serine protease;protein > degradation
Species: Chlamydomonas reinhardtii
Database: MapMan bin assignment (MapMan 3, JGI v5.5)
Parent bin: protein > degradation > serine protease;protein
Child terms with annotated genes: protein > degradation > serine protease;protein > degradation > subtilases (1)

Genes assigned to this bin (13):
CHLRE_01g037000v5, CHLRE_02g110600v5, CHLRE_06g265850v5, CHLRE_06g267700v5, CHLRE_06g279400v5, CHLRE_10g422150v5, CHLRE_10g426050v5, CHLRE_10g444550v5, CHLRE_13g567650v5, CHLRE_16g664801v5, CHLRE_16g682900v5, CHLRE_17g697650v5, CHLRE_17g739150v5

Further genes annotated to more specific terms (1):
CHLRE_16g675350v5
